AGORA2 Ruminococcus torques L2 14: Unassigned
Organism: Ruminococcus torques L2 14
3 reactions and 3 genes.

1. Oxaloacetate Decarboxylase (OAADC), EC 1.1.1.38, 1.1.1.40, 4.1.1.-, 4.1.1.3
   H+ + Oxaloacetate → CO2 + Pyruvate  (cytosol)
   Genes: 657313.3.peg.1841 and 657313.3.peg.1842
   KEGG R00219; MetaNetX MNXR102097

2. Isocitrate:NADP+ Oxidoreductase (Decarboxylating) Ec:1.1.1.42 (r0422)
   Isocitrate + NADP+ ⇌ oxalatosuccinate(3-) + H+ + NADPH  (cytosol)
   Genes: 657313.3.peg.1837
   KEGG R01899; MetaNetX MNXR105340

3. Oxalosuccinate:NADP+ Oxidoreductase (Decarboxylating) Ec:1.1.1.42 (r0082)
   oxalatosuccinate(3-) + H+ → 2-Oxoglutarate + CO2  (cytosol)
   Genes: 657313.3.peg.1837
   KEGG R00268; MetaNetX MNXR105305

Genes: 657313.3.peg.1841, 657313.3.peg.1842, 657313.3.peg.1837